MapMan bin: Protein homeostasis > protein quality control > ER Quality Control (ERQC) machinery > BiP chaperone system > ATPase-stimulating co-chaperone activities > molecular co-chaperone *(ERdj7)
Species: Solanum tuberosum
Database: MapMan bin assignment (Mercator4 v7, UniTato)
Identifier: 19.1.1.2.2.3
Parent bin: Protein homeostasis > protein quality control > ER Quality Control (ERQC) machinery > BiP chaperone system > ATPase-stimulating co-chaperone activities

Genes assigned to this bin (1):
- Soltu.DM.02G019750
